Organism: Ralstonia pseudosolanacearum GMI1000. Proteins placed by automatic annotation (unreviewed entries).

Sub-pathway: phenylpyruvate from prephenate
Step 1 of 1: prephenate dehydratase (EC 4.2.1.51); chorismate mutase (EC 5.4.99.5). Genes: pheA (RSc0904, Q8Y0Y9)
  prephenate + H(+) = 3-phenylpyruvate + CO2 + H2O [RHEA:21648]
  chorismate = prephenate [RHEA:13897]

Pathway: L-phenylalanine biosynthesis (amino-acid biosynthesis) in Ralstonia pseudosolanacearum GMI1000.
